UDP-alpha-D-xylose biosynthesis in Pseudotamlana haliotis

Class: Nucleotide-sugar biosynthesis. Proteins placed by automatic annotation (unreviewed entries).

Other members. Genes: F6U93_13980 (A0A6N6M8E2), F6U93_09620 (A0A6N6MER8)
